Organism: Beta vulgaris subsp. vulgaris
Source: MapMan bin assignment (MapMan store resource 534)

Genes assigned to this bin (2):
- bv1_000510_kfez
- bv8_188140_iwdd

MapMan bin: Protein homeostasis > protein quality control > plastidial Hsp70 chaperone system > nucleotide exchange factor (CGE)
Identifier: 19.1.4.3
Parent bin: Protein homeostasis > protein quality control > plastidial Hsp70 chaperone system
